Fe-Mo cofactor biosynthesis in Methanocalculus chunghsingensis

Class: Cofactor biosynthesis. Proteins placed by automatic annotation (unreviewed entries).

Other members. Genes: RJ53_06830 (A0A8J8B5M2)
